# mTOR signaling pathway - Aquarana catesbeiana (American bullfrog)
KEGG pathway acat04150
Organism: Aquarana catesbeiana (American bullfrog) (Eukaryotes > Animals > Amphibians > Anura)
Derived from the reference map by orthology, which does not show that the pathway is active here.
Class: Environmental Information Processing > Signal transduction

[Interactions and regulation (reference wiring, genes placed by orthology)]
* L-Leucine inhibits SESN2.
* SESN2 inhibits MIOS group (MIOS, WDR24, WDR59, SEC13).
* MIOS group inhibits DEPDC5/NPRL2/NPRL3.
* DEPDC5/NPRL2/NPRL3 inhibits 141108733 [RRAGA_B].
* 141108733 [RRAGA_B] binds RRAGC/RRAGD.
* L-Arginine inhibits CASTOR1.
* CASTOR1 inhibits MIOS group.
* CASTOR1 binds CASTOR2.
* SLC7A5 binds 141112453 [SLC3A2]/141112454 [SLC3A2].
* AMP activates PRKAA2/PRKAA1.
* PRKAA2/PRKAA1 activates the complex of TSC1/TSC2 + TBC1D7 by phosphorylation.
* PRKAA2/PRKAA1 inhibits MTOR by phosphorylation.
* The complex of TSC1/TSC2 + TBC1D7 inhibits RHEB.
* RHEB activates MTOR.
* MTOR binds MLST8, TELO2, RPTOR and TTI1.
* MTOR activates CLIP1, GRB10, LPIN1/LPIN2/141113431 [LPIN] and RPS6KB2/RPS6KB1 by phosphorylation.
* MTOR inhibits ULK2 by phosphorylation.
* TELO2 binds TTI1.
* RPS6KB2/RPS6KB1 activates EIF4B and RPS6 by phosphorylation.
* The complex of STK11 + STRADA/STRADB activates PRKAA2/PRKAA1 by phosphorylation.
* SLC38A9 activates LAMTOR1 group (LAMTOR1, LAMTOR2, LAMTOR3, LAMTOR4, LAMTOR5).
* LAMTOR1 group activates the complex of 141108733 [RRAGA_B] + RRAGC/RRAGD.
* The complex of 141108733 [RRAGA_B] + RRAGC/RRAGD activates MTOR.
* ATP6V1A group (ATP6V1A, ATP6V1B1, ATP6V1B2, ATP6V1C2, ATP6V1C1, ATP6V1D, ATP6V1E1, ATP6V1F, ATP6V1G3, ATP6V1G2, ATP6V1G1, ATP6V1H, 141116492 [ATPeV1A], 141146076 [ATPeV1C]) activates LAMTOR1 group.
* FNIP1/141112792 [FNIP2] binds FLCN.
* The complex of FLCN + FNIP1/141112792 [FNIP2] activates the complex of 141108733 [RRAGA_B] + RRAGC/RRAGD.
* SKP2 inhibits 141108733 [RRAGA_B] by ubiquitination.
* RNF152 inhibits 141108733 [RRAGA_B] by ubiquitination.
* WNT1 group (WNT1, WNT2B, WNT2, WNT3, WNT4, WNT5A, WNT5B, WNT6, WNT9B, WNT9A, WNT10B, WNT10A, WNT11, WNT16) activates the complex of FZD1 group (FZD1, FZD7, FZD2, FZD3, FZD4, FZD8, FZD5, FZD6, FZD9, FZD10) + LRP5/LRP6.
* The complex of FZD1 group + LRP5/LRP6 activates DVL1/DVL3/141121312 [DVL].
* DVL1/DVL3/141121312 [DVL] inhibits GSK3B.
* GSK3B activates the complex of TSC1/TSC2 + TBC1D7 by phosphorylation.
* 141107613 [TNF] activates TNFRSF1A.
* TNFRSF1A activates IKBKB.
* IKBKB inhibits the complex of TSC1/TSC2 + TBC1D7 by phosphorylation.
* FZD1 group binds LRP5/LRP6.
* DDIT4 activates the complex of TSC1/TSC2 + TBC1D7.
* DEPTOR/141113497 [DEPTOR] inhibits MTOR.
* PTEN inhibits Phosphatidylinositol-3,4,5-trisphosphate by phosphorylation.
* Phosphatidylinositol-3,4,5-trisphosphate activates PDPK1.
* PDPK1 activates AKT2/AKT1 by phosphorylation.
* AKT2/AKT1 activates CHUK.
* AKT2/AKT1 inhibits AKT1S1 and the complex of TSC1/TSC2 + TBC1D7 by phosphorylation.
* AKT1S1 inhibits RPTOR and MTOR.
* CHUK activates MTOR by phosphorylation.
* MTOR binds RICTOR.
* MTOR activates RHOA/RHOC/141108294 [RHOA], PRKCB/PRKCG/141114265 [PRKCA] and SGK1 by phosphorylation.
* RICTOR binds MAPKAP1 and PRR5L/PRR5.
* IGF1/INS activates IGF1R/INSR.
* IGF1R/INSR activates GRB2 and IRS1/141133620 [IRS1].
* GRB2 activates SOS2/SOS1.
* SOS2/SOS1 activates HRAS group (HRAS, KRAS, NRAS, 141110762 [KRAS]).
* HRAS group activates BRAF/RAF1.
* BRAF/RAF1 activates MAP2K1 by phosphorylation.
* MAP2K1 activates MAPK1 by phosphorylation.
* MAPK1 activates RPS6KA6/RPS6KA1/RPS6KA3 by phosphorylation.
* MAPK1 inhibits the complex of TSC1/TSC2 + TBC1D7 by phosphorylation.
* RPS6KA6/RPS6KA1/RPS6KA3 inhibits the complex of TSC1/TSC2 + TBC1D7 by phosphorylation.
* IRS1/141133620 [IRS1] activates PIK3CD group (PIK3CD, PIK3CB, PIK3CA, PIK3R3, PIK3R2, PIK3R1) by phosphorylation.
* PIK3CD group activates Phosphatidylinositol-3,4,5-trisphosphate.
* PIK3CD group activates MTOR by phosphorylation.
* GRB10 inhibits IGF1R/INSR.
* RPS6KB2/RPS6KB1 inhibits IRS1/141133620 [IRS1] by phosphorylation.

[Genes]
* WNT2B (141128441): wingless-type MMTV integration site family, member 2 [K00182]
* WNT2 (141131961): wingless-type MMTV integration site family, member 2 [K00182]
* WNT3 (141114144): proto-oncogene Wnt-3 isoform X1 [K00312]
* WNT4 (141111242): wingless-type MMTV integration site family, member 4 [K00408]
* WNT5A (141103078): wingless-type MMTV integration site family, member 5 [K00444]
* WNT5B (141132774): wingless-type MMTV integration site family, member 5 [K00444]
* WNT6 (141147194): wingless-type MMTV integration site family, member 6 [K00445]
* PIK3CD (141111334): phosphatidylinositol 4,5-bisphosphate 3-kinase catalytic subunit delta isoform [K00922; EC 2.7.1.153]
* PIK3CB (141139587): phosphatidylinositol 4,5-bisphosphate 3-kinase catalytic subunit beta isoform isoform X1 [K00922; EC 2.7.1.153]
* PIK3CA (141139779): phosphatidylinositol 4,5-bisphosphate 3-kinase catalytic subunit alpha isoform [K00922; EC 2.7.1.153]
* WNT9B (141114145): wingless-type MMTV integration site family, member 9 [K01064]
* WNT9A (141144085): wingless-type MMTV integration site family, member 9 [K01064]
* PTEN (141106014): phosphatidylinositol 3,4,5-trisphosphate 3-phosphatase and dual-specificity protein phosphatase PTEN [K01110; EC 3.1.3.16, 3.1.3.48, 3.1.3.67]
* WNT10B (141127523): wingless-type MMTV integration site family, member 10 [K01357]
* WNT10A (141147193): wingless-type MMTV integration site family, member 10 [K01357]
* WNT11 (141126857): wingless-type MMTV integration site family, member 11 [K01384]
* WNT16 (141131949): wingless-type MMTV integration site family, member 16 [K01558]
* ATP6V1H (141145168): V-type proton ATPase subunit H isoform X1 [K02144]
* 141116492: V-type H+-transporting ATPase subunit A [K02145; EC 7.1.2.2]
* ATP6V1A (141129422): V-type proton ATPase catalytic subunit A [K02145; EC 7.1.2.2]
* ATP6V1B1 (141120848): V-type proton ATPase subunit B, kidney isoform [K02147]
* ATP6V1B2 (141133110): V-type proton ATPase subunit B, brain isoform [K02147]
* ATP6V1C2 (141139364): V-type proton ATPase subunit C 2 [K02148]
* ATP6V1C1 (141145417): V-type proton ATPase subunit C 1 [K02148]
* 141146076: V-type H+-transporting ATPase subunit C [K02148]
* ATP6V1D (141116874): V-type proton ATPase subunit D [K02149]
* ATP6V1E1 (141132757): V-type proton ATPase subunit E 1 [K02150]
* ATP6V1F (141131726): V-type proton ATPase subunit F [K02151]
* ATP6V1G3 (141103412): V-type proton ATPase subunit G 3 [K02152]
* ATP6V1G2 (141107600): V-type proton ATPase subunit G 2 [K02152]
* ATP6V1G1 (141108554): V-type proton ATPase subunit G 1 [K02152]
* FZD2 (141114180): frizzled 2 [K02235]
* FZD3 (141139071): frizzled 3 [K02329]
* DVL1 (141111026): segment polarity protein dishevelled [K02353]
* 141121312: segment polarity protein dishevelled [K02353]
* DVL3 (141139939): segment polarity protein dishevelled [K02353]
* FZD4 (141126899): (RefSeq) frizzled-4 [K02354]
* FZD8 (141144324): frizzled 5/8 [K02375]
* FZD5 (141146795): frizzled 5/8 [K02375]
* FZD6 (141145422): frizzled 6 [K02376]
* FZD1 (141144202): frizzled 1/7 [K02432]
* FZD7 (141146755): frizzled 1/7 [K02432]
* PIK3R3 (141103897): phosphatidylinositol 3-kinase regulatory subunit gamma [K02649]
* PIK3R2 (141108210): phosphatidylinositol 3-kinase regulatory subunit beta [K02649]
* PIK3R1 (141133751): phosphatidylinositol 3-kinase regulatory subunit alpha isoform X1 [K02649]
* 141114265: classical protein kinase C alpha type [K02677; EC 2.7.11.13]
* HRAS (141112268): GTPase HRas [K02833]
* FZD9 (141128930): (RefSeq) frizzled-9 [K02842]
* FZD10 (141140668): (RefSeq) frizzled-10 [K02842]
* RPS6 (141148773): small subunit ribosomal protein S6e [K02991]
* LRP5 (141112435): low density lipoprotein receptor-related protein 5/6 [K03068]
* LRP6 (141132740): low density lipoprotein receptor-related protein 5/6 [K03068]
* GSK3B (141129467): glycogen synthase kinase-3 beta [K03083; EC 2.7.11.26]
* SOS2 (141116929): son of sevenless homolog 2 isoform X1 [K03099]
* SOS1 (141140457): son of sevenless homolog 1 isoform X1 [K03099]
* 141107613: tumor necrosis factor superfamily, member 2 [K03156]
* TNFRSF1A (141105511): LOW QUALITY PROTEIN: tumor necrosis factor receptor superfamily member 1A [K03158]
* WNT1 (141127524): wingless-type MMTV integration site family, member 1 [K03209]
* EIF4B (141127272): translation initiation factor 4B [K03258]
* EIF4E (141109995): translation initiation factor 4E [K03259]
* EIF4E1B (141132251): translation initiation factor 4E [K03259]
* 141133543: translation initiation factor 4E [K03259]
* EIF4E2 (141139900): translation initiation factor 4E [K03259]
* SKP2 (141132609): S-phase kinase-associated protein 2 [K03875]
* GRB2 (141114465): growth factor receptor-bound protein 2 isoform X1 [K04364]
* BRAF (141132888): serine/threonine-protein kinase B-raf isoform X1 [K04365; EC 2.7.11.1]
* RAF1 (141103121): RAF proto-oncogene serine/threonine-protein kinase isoform X1 [K04366; EC 2.7.11.1]
* MAP2K1 (141131231): dual specificity mitogen-activated protein kinase kinase 1 [K04368; EC 2.7.12.2]
* LAMTOR3 (141110228): ragulator complex protein LAMTOR3 [K04370]
* MAPK1 (141141353): mitogen-activated protein kinase 1 [K04371; EC 2.7.11.24]
* RPS6KA6 (141107390): ribosomal protein S6 kinase alpha-6 isoform X1 [K04373; EC 2.7.11.1]
* RPS6KA1 (141128714): ribosomal protein S6 kinase alpha-1 isoform X1 [K04373; EC 2.7.11.1]
* RPS6KA3 (141128876): ribosomal protein S6 kinase alpha-3 isoform X1 [K04373; EC 2.7.11.1]
* AKT2 (141107629): RAC-beta serine/threonine-protein kinase [K04456; EC 2.7.11.1]
* AKT1 (141116983): RAC-alpha serine/threonine-protein kinase isoform X1 [K04456; EC 2.7.11.1]
* CHUK (141106208): inhibitor of nuclear factor kappa-B kinase subunit alpha [K04467; EC 2.7.11.10]
* RHOA (141102739): transforming protein RhoA [K04513]
* 141108294: Ras homolog gene family, member A [K04513]
* RHOC (141128436): rho-related GTP-binding protein RhoC [K04513]
* INS (141112978): insulin [K04526]
* INSR (141103447): insulin receptor [K04527; EC 2.7.10.1]
* RPS6KB2 (141106490): ribosomal protein S6 kinase beta-2 [K04688; EC 2.7.11.1]
* RPS6KB1 (141128155): ribosomal protein S6 kinase beta-1 isoform X1 [K04688; EC 2.7.11.1]
* IGF1R (141131277): insulin-like growth factor 1 receptor [K05087; EC 2.7.10.1]
* IGF1 (141132197): insulin-like growth factor 1 [K05459]
* PDPK1 (141148912): 3-phosphoinositide-dependent protein kinase 1 [K06276; EC 2.7.11.1]
* 141112453: amino acid transporter heavy chain SLC3A2-like [K06519]
* 141112454: amino acid transporter heavy chain SLC3A2-like [K06519]
* PRKAA2 (141103850): 5'-AMP-activated protein kinase, catalytic alpha subunit [K07198; EC 2.7.11.31]
* PRKAA1 (141132807): 5'-AMP-activated protein kinase, catalytic alpha subunit [K07198; EC 2.7.11.31]
* MTOR (141111288): serine/threonine-protein kinase mTOR isoform X1 [K07203; EC 2.7.11.1]
* RPTOR (141113629): regulatory-associated protein of mTOR isoform X1 [K07204]
* TSC1 (141108688): tuberous sclerosis 1 [K07206]
* TSC2 (141148757): tuberous sclerosis 2 [K07207]
* RHEB (141144363): Ras homolog enriched in brain [K07208]
* IKBKB (141133149): inhibitor of nuclear factor kappa-B kinase subunit beta [K07209; EC 2.7.11.10]
* STK11 (141106379): serine/threonine-protein kinase 11 [K07298; EC 2.7.11.1]
* 141110762: GTPase KRas [K07827]
* KRAS (141132714): GTPase KRas isoform X1 [K07827]
* NRAS (141128413): GTPase NRas [K07828]
* MLST8 (141148767): target of rapamycin complex subunit LST8 [K08266]
* RICTOR (141132751): rapamycin-insensitive companion of mTOR [K08267]
* ULK2 (141128139): serine/threonine-protein kinase ULK2 [K08269; EC 2.7.11.1]
* DDIT4 (141106117): DNA-damage-inducible transcript 4 [K08270]
* STRADA (141114121): STE20-related kinase adapter protein alpha [K08271]
* FLCN (141148677): folliculin [K09594]
* CLIP1 (141140112): CAP-Gly domain-containing linker protein 1 [K10421]
* TELO2 (141148830): telomere length regulation protein TEL2 homolog [K11137]
* SGK1 (141140298): serum/glucocorticoid-regulated kinase 1 [K13302; EC 2.7.11.1]
* SLC7A5 (141112706): solute carrier family 7 (L-type amino acid transporter), member 5 [K13780]
* SEC13 (141102762): protein transport protein SEC13 [K14004]
* SLC38A9 (141133426): neutral amino acid transporter 9 [K14995]
* RNF152 (141144837): E3 ubiquitin-protein ligase RNF152 [K15705; EC 2.3.2.27]
* 141113431: phosphatidate phosphatase LPIN [K15728; EC 3.1.3.4]
* LPIN1 (141139349): phosphatidate phosphatase LPIN [K15728; EC 3.1.3.4]
* LPIN2 (141145086): phosphatidate phosphatase LPIN [K15728; EC 3.1.3.4]
* 141133620: insulin receptor substrate 1 [K16172]
* IRS1 (141139651): insulin receptor substrate 1 [K16172]
* AKT1S1 (141110697): proline-rich AKT1 substrate 1 [K16184]
* 141108733: Ras-related GTP-binding protein A/B [K16185]
* RRAGC (141128294): ras-related GTP-binding protein C [K16186]
* RRAGD (141140110): ras-related GTP-binding protein D isoform X1 [K16186]
* LAMTOR5 (141128522): ragulator complex protein LAMTOR5 isoform X1 [K16344]
* STRADB (141146746): STE20-related kinase adapter protein beta [K17532]
* PRKCB (141148777): protein kinase C beta type [K19662; EC 2.7.11.13]
* PRKCG (141110934): protein kinase C gamma type isoform X1 [K19663; EC 2.7.11.13]
* GRB10 (141144678): growth factor receptor-bound protein 10 [K20064]
* SESN2 (141128734): sestrin 2 [K20394]
* TBC1D7 (141144940): TBC1 domain family member 7 [K20396]
* LAMTOR1 (141126679): ragulator complex protein LAMTOR1 [K20397]
* LAMTOR2 (141117408): ragulator complex protein LAMTOR2 [K20398]
* LAMTOR4 (141133479): ragulator complex protein LAMTOR4 [K20399]
* FNIP1 (141132379): folliculin-interacting protein 1 [K20400]
* 141112792: folliculin-interacting protein 2 [K20401]
* 141113497: DEP domain-containing mTOR-interacting protein [K20402]
* DEPTOR (141145475): DEP domain-containing mTOR-interacting protein [K20402]
* TTI1 (141113444): TELO2-interacting protein 1 homolog [K20403]
* DEPDC5 (141142454): SEA/GATOR complex protein SEA1/DEPDC5 [K20404]
* NPRL2 (141102679): nitrogen permease regulator 2 [K20405]
* NPRL3 (141146626): nitrogen permease regulator 3 [K20406]
* MIOS (141144147): SEA/GATOR complex protein SEA4/MIOS [K20407]
* WDR24 (141148650): SEA/GATOR complex protein SEA2/WDR24 [K20408]
* WDR59 (141112839): SEA/GATOR complex protein SEA3/WDR59 [K20409]
* MAPKAP1 (141108579): target of rapamycin complex 2 subunit MAPKAP1/AVO1 [K20410]
* PRR5L (141111952): proline-rich protein 5 [K20411]
* PRR5 (141132929): proline-rich protein 5 [K20411]
* CASTOR1 (141144807): cytosolic arginine sensor for mTORC1 subunit 1 [K23080]
* CASTOR2 (141128038): cytosolic arginine sensor for mTORC1 subunit 2 [K23081]
